A KEGG organism pathway
Organism: Terribacillus saccharophilus (Prokaryotes > Bacteria > Bacilli > Terribacillus)
Projected from a reference pathway through KEGG orthologs, so not all of it need apply to this organism.

Reaction sequence 1 (genes listed for only part of it):
1. Pyruvate => (R)-2-Methylmalate. Reaction R07399. No gene is listed for this step.
2. (R)-2-Methylmalate <=> 2-Methylmaleate. (R)-2-Methylmalate <=> 2-Methylmaleate + H2O (R03896, EC 4.2.1.35). Catalysed by 3-isopropylmalate/(R)-2-methylmalate dehydratase large subunit: GZ22_05925; 3-isopropylmalate/(R)-2-methylmalate dehydratase small subunit: GZ22_05920.
3. 2-Methylmaleate <=> D-erythro-3-Methylmalate. 2-Methylmaleate + H2O <=> D-erythro-3-Methylmalate (R03898, EC 4.2.1.35). Catalysed by 3-isopropylmalate/(R)-2-methylmalate dehydratase large subunit: GZ22_05925; 3-isopropylmalate/(R)-2-methylmalate dehydratase small subunit: GZ22_05920.
4. D-erythro-3-Methylmalate <=> 2-Oxobutanoate. 2-Oxobutanoate + CO2 + NADH + H+ <=> D-erythro-3-Methylmalate + NAD+ (R00994, EC 1.1.1.85). Catalysed by 3-isopropylmalate dehydrogenase: GZ22_05930.

Further reactions:
Pyruvate => (S)-2-Acetolactate. (S)-2-Acetolactate + CO2 <=> 2 Pyruvate (R00226, EC 2.2.1.6). Catalysed by acetolactate synthase I/II/III large subunit: GZ22_05950, GZ22_06540, GZ22_16700; acetolactate synthase I/III small subunit: GZ22_05945.
Itaconate <=> Itaconyl-CoA. ATP + Itaconate + CoA <=> ADP + Orthophosphate + Itaconyl-CoA (R02404, EC 6.2.1.5). Catalysed by succinyl-CoA synthetase alpha subunit: GZ22_06795; succinyl-CoA synthetase beta subunit: sucC (GZ22_06790).

Compounds on the reference map, across all species:
Pyruvate; Acetyl-CoA; L-Glutamate; 2-Oxoglutarate; Acetate; Glyoxylate; Propanoyl-CoA; 2-Oxobutanoate; cis-Aconitate; Itaconate; Itaconyl-CoA; 4-Methylene-L-glutamate; (R)-Acetoin; (3S)-Citramalyl-CoA; 4-Methylene-L-glutamine; Mesaconate; 2-Methylmaleate; trans-Aconitate; (R)-2-Methylmalate; (S)-2-Methylmalate; 2-Hydroxyglutarate; Propanoyl phosphate; L-threo-3-Methylaspartate; (S)-2-Acetolactate; L-erythro-3-Methylmalyl-CoA; 2-Methylfumaryl-CoA; L-threo-3-Methylmalate; Methyloxaloacetate; D-threo-3-Methylmalate; D-erythro-3-Methylmalate; Parapyruvate; 4-Hydroxy-4-methylglutamate; 4-Methylene-2-oxoglutarate; 4-Methyl-L-glutamate; 2-Hydroxyparaconate

This pathway is C5-Branched dibasic acid metabolism - Terribacillus saccharophilus.
KEGG pathway tap00660
Class: Metabolism > Carbohydrate metabolism

Related pathways:
Glycolysis / Gluconeogenesis; Citrate cycle (TCA cycle); Alanine, aspartate and glutamate metabolism; Valine, leucine and isoleucine biosynthesis; Pyruvate metabolism; Propanoate metabolism; Nicotinate and nicotinamide metabolism
